Pathway: Cysteine and methionine metabolism - Tenacibaculum retecalamus
KEGG pathway trt00270
Organism: Tenacibaculum retecalamus (Prokaryotes > Bacteria > Bacteroidota > Tenacibaculum)
Projected from a reference pathway through KEGG orthologs, so not all of it need apply to this organism.
Only part of this genome's gene assignments is listed here.
Class: Metabolism > Amino acid metabolism

Methionine degradation (module M00035, complete in this genome)
1) L-Methionine => S-Adenosyl-L-methionine. Orthophosphate + Diphosphate + S-Adenosyl-L-methionine <=> ATP + L-Methionine + H2O (R00177, EC 2.5.1.6). Catalysed by S-adenosylmethionine synthetase: metK (PG912_02755).
2) S-Adenosyl-L-methionine => S-Adenosyl-L-homocysteine. S-Adenosyl-L-methionine + DNA cytosine <=> S-Adenosyl-L-homocysteine + 5-Methylcytosine in DNA (R04858, EC 2.1.1.37). Catalysed by DNA (cytosine-5)-methyltransferase 1: dcm (PG912_09955).
3) S-Adenosyl-L-homocysteine => L-Homocysteine. S-Adenosyl-L-homocysteine + H2O <=> Adenosine + L-Homocysteine (R00192, EC 3.13.2.1). Catalysed by adenosylhomocysteinase: ahcY (PG912_11940).
4) L-Serine + L-Homocysteine => L-Cystathionine. L-Serine + L-Homocysteine <=> L-Cystathionine + H2O (R01290, EC 4.2.1.22). Catalysed by cystathionine beta-synthase: PG912_05950, PG912_07755.

Methionine biosynthesis, aspartate => homoserine => methionine (module M00017, partly present)
1) L-Aspartate => 4-Phospho-L-aspartate. ATP + L-Aspartate <=> ADP + 4-Phospho-L-aspartate (R00480, EC 2.7.2.4). Catalysed by aspartate kinase: PG912_00755; bifunctional aspartokinase / homoserine dehydrogenase 1: thrA (PG912_05465), thrA (PG912_06180).
2) 4-Phospho-L-aspartate => L-Aspartate 4-semialdehyde. L-Aspartate 4-semialdehyde + Orthophosphate + NADP+ <=> 4-Phospho-L-aspartate + NADPH + H+ (R02291, EC 1.2.1.11). Catalysed by aspartate-semialdehyde dehydrogenase: PG912_13190.
3) L-Aspartate 4-semialdehyde <=> L-Homoserine. L-Homoserine + NAD+ <=> L-Aspartate 4-semialdehyde + NADH + H+ (R01773, EC 1.1.1.3). Catalysed by bifunctional aspartokinase / homoserine dehydrogenase 1: thrA. Alternatively: L-Homoserine + NADP+ <=> L-Aspartate 4-semialdehyde + NADPH + H+ (R01775, EC 1.1.1.3). Catalysed by bifunctional aspartokinase / homoserine dehydrogenase 1: thrA.
4) L-Homoserine <=> O-Succinyl-L-homoserine. Reaction R01777.
5) O-Succinyl-L-homoserine => L-Cystathionine. Reaction R03260.
6) From the product of step 3: L-Homoserine => O-Phospho-L-homoserine. ATP + L-Homoserine <=> ADP + O-Phospho-L-homoserine (R01771, EC 2.7.1.39). Catalysed by homoserine kinase: PG912_06175.
7) O-Phospho-L-homoserine => L-Cystathionine. Reaction R13363.
8) L-Cystathionine => L-Homocysteine. Reaction R01286.
9) L-Homocysteine => L-Methionine. 5-Methyltetrahydrofolate + L-Homocysteine <=> Tetrahydrofolate + L-Methionine (R00946, EC 2.1.1.13). Catalysed by 5-methyltetrahydrofolate--homocysteine methyltransferase: PG912_05545, metH (PG912_05555).

Further reactions
- L-Serine <=> O-Acetyl-L-serine. L-Serine + Acetyl-CoA <=> O-Acetyl-L-serine + CoA (R00586, EC 2.3.1.30). Catalysed by serine O-acetyltransferase: PG912_05535.
- L-Methionine => Methanethiol. L-Methionine + H2O <=> Methanethiol + Ammonia + 2-Oxobutanoate (R00654, EC 4.4.1.11). Catalysed by methionine-gamma-lyase: PG912_11760.
- Methanethiol => L-Methionine. O-Acetyl-L-homoserine + Methanethiol <=> L-Methionine + Acetate (R00651, EC 2.5.1.49). Catalysed by O-acetylhomoserine (thiol)-lyase: PG912_05460.
- O-Acetyl-L-homoserine => L-Homocysteine. O-Acetyl-L-homoserine + Hydrogen sulfide <=> L-Homocysteine + Acetate (R01287, EC 2.5.1.49). Catalysed by O-acetylhomoserine (thiol)-lyase: PG912_05460.
- O-Acetyl-L-homoserine => L-Homocysteine. O-Acetyl-L-homoserine + Thiosulfate + Thioredoxin + H+ <=> L-Homocysteine + Sulfite + Thioredoxin disulfide + Acetate (R02026). Catalysed by O-acetylhomoserine (thiol)-lyase: PG912_05460.
- 2-Oxobutanoate <=> (S)-2-Aminobutanoate. (S)-2-Aminobutanoate + 2-Oxoglutarate <=> 2-Oxobutanoate + L-Glutamate (R10991, EC 2.6.1.42). Catalysed by branched-chain amino acid aminotransferase: PG912_02795, PG912_04450, PG912_05650.
- 3-Sulfino-L-alanine => 3-Sulfinylpyruvate. 3-Sulfino-L-alanine + 2-Oxoglutarate <=> 3-Sulfinylpyruvate + L-Glutamate (R02619, EC 2.6.1.1). Catalysed by aspartate aminotransferase: PG912_01310, PG912_07700.
- Mercaptopyruvate => Pyruvate. Mercaptopyruvate + Thioredoxin <=> Hydrogen sulfide + Pyruvate + Thioredoxin disulfide (R03105, EC 2.8.1.2). Catalysed by thiosulfate/3-mercaptopyruvate sulfurtransferase: PG912_07565.
- L-Cysteine <=> Mercaptopyruvate. L-Cysteine + 2-Oxoglutarate <=> Mercaptopyruvate + Glutamate (R00896, EC 2.6.1.1). Catalysed by aspartate aminotransferase: PG912_01310, PG912_07700.
- L-Cysteate <=> 3-Sulfopyruvate. L-Cysteate + 2-Oxoglutarate <=> 3-Sulfopyruvate + L-Glutamate (R02433, EC 2.6.1.1). Catalysed by aspartate aminotransferase: PG912_01310, PG912_07700.
- L-Serine => Dehydroalanine. L-Serine <=> Dehydroalanine + H2O (R00590, EC 4.3.1.17). Catalysed by L-serine dehydratase: PG912_09570.
- O-Phospho-L-serine <=> 3-Phosphonooxypyruvate. O-Phospho-L-serine + 2-Oxoglutarate <=> 3-Phosphonooxypyruvate + L-Glutamate (R04173, EC 2.6.1.52). Catalysed by phosphoserine aminotransferase: serC (PG912_07880).
- 3-Phosphonooxypyruvate <=> 3-Phospho-D-glycerate. 3-Phospho-D-glycerate + NAD+ <=> 3-Phosphonooxypyruvate + NADH + H+ (R01513, EC 1.1.1.95). Catalysed by D-3-phosphoglycerate dehydrogenase / 2-oxoglutarate reductase: PG912_01450, serA (PG912_04775), PG912_07885.
- 1-Aminocyclopropane-1-carboxylate => 2-Oxobutanoate. 1-Aminocyclopropane-1-carboxylate + H2O <=> 2-Oxobutanoate + Ammonia (R00997, EC 3.5.99.7). Catalysed by 1-aminocyclopropane-1-carboxylate deaminase: PG912_03005.
- O-Acetyl-L-serine => S-Sulfo-L-cysteine. O-Acetyl-L-serine + Thiosulfate <=> S-Sulfo-L-cysteine + Acetate (R03132, EC 2.5.1.144). Catalysed by S-sulfo-L-cysteine synthase (O-acetyl-L-serine-dependent): cysM (PG912_05540).
- L-Methionine S-oxide => L-Methionine. L-Methionine + Thioredoxin disulfide + H2O <=> L-Methionine S-oxide + Thioredoxin (R02025, EC 1.8.4.14). Catalysed by L-methionine (R)-S-oxide reductase: PG912_11375.
- (2R)-3-Sulfolactate <=> 3-Sulfopyruvate. (2R)-3-Sulfolactate + NAD+ <=> 3-Sulfopyruvate + NADH + H+ (R07136, EC 1.1.1.37). Catalysed by malate dehydrogenase: mdh (PG912_03295).

Modules complete in this genome
- Methionine degradation (M00035)
